Phosphonate and phosphinate metabolism - Triplophysa dalaica
KEGG pathway tdw00440
Organism: Triplophysa dalaica (Eukaryotes > Animals > Fishes > Cypriniformes)
The steps and any description are KEGG's general ones. This genome's genes are matched to them by orthology.
Class: Metabolism > Metabolism of other amino acids

Reactions
  2-Aminoethylphosphonate => CMP-2-aminoethylphosphonate. CTP + 2-Aminoethylphosphonate <=> Diphosphate + CMP-2-aminoethylphosphonate (R04247, EC 2.7.7.14). Catalysed by ethanolamine-phosphate cytidylyltransferase: pcyt2 (130430553).
  CMP-2-aminoethylphosphonate => Diacylglyceryl-2-aminoethylphosphonate. CMP-2-aminoethylphosphonate + 1,2-Diacyl-sn-glycerol <=> CMP + Diacylglyceryl-2-aminoethylphosphonate (R04920, EC 2.7.8.1). Catalysed by ethanolaminephosphotransferase: selenoi (130409051); choline/ethanolamine phosphotransferase: cept1b (130430503), cept1a (130439872).
  N-Trimethyl-2-aminoethylphosphonate => CMP-N-trimethyl-2-aminoethylphosphonate. CTP + N-Trimethyl-2-aminoethylphosphonate <=> Diphosphate + CMP-N-trimethyl-2-aminoethylphosphonate (R02590, EC 2.7.7.15). Catalysed by choline-phosphate cytidylyltransferase: pcyt1bb (130407830), pcyt1ba (130413178), pcyt1aa (130418438), pcyt1ab (130435769).
  CMP-N-trimethyl-2-aminoethylphosphonate => Diacylglyceryl-N-trimethyl-2-aminoethylphosphonate. CMP-N-trimethyl-2-aminoethylphosphonate + 1,2-Diacyl-sn-glycerol <=> CMP + Diacylglyceryl-N-trimethyl-2-aminoethylphosphonate (R04922, EC 2.7.8.2). Catalysed by diacylglycerol cholinephosphotransferase: chpt1 (130420549); choline/ethanolamine phosphotransferase: cept1b, cept1a.
